IgSF CAM signaling - Oncorhynchus keta (chum salmon) (part 1 of 2)
KEGG pathway oke04517
Organism: Oncorhynchus keta (chum salmon) (Eukaryotes > Animals > Fishes > other Teleostei)
Derived from the reference map by orthology, which does not show that the pathway is active here.

Interactions and regulation (reference wiring, genes placed by orthology)
- Key: -> activation, -| inhibition, => induced expression, =| repressed expression, --- binding, -+- dissociation, ..> indirect effect, -/- lost interaction, ... state change.
- nrcama/118377633 [NRCAM]/118400879 [NRCAM] --- nrcama/118377633 [NRCAM]/118400879 [NRCAM]
- nrcama/118377633 [NRCAM]/118400879 [NRCAM] -> 118360306 [PLXNA]; 118368638 [ANK2] group (118368638 [ANK2], 118391878 [ANK2], 118369789 [ANK3], 118382629 [ANK3], 118399607 [ANK3]); 118371909 [EZR]/118386650 [EZR]/127915700 [EZR]; kcnq3 group (kcnq3, 118361217 [KCNQ2], 118388951 [KCNQ2], 118399715 [KCNQ2])
- 118368638 [ANK2] group --- sptbn5 group (sptbn5, 118365729 [SPTBN1_4_5], 118369821 [SPTBN1_4_5], 118385444 [SPTBN1_4_5], 118389383 [SPTBN1_4_5], 118390108 [SPTBN1_4_5], 118391181 [SPTBN1_4_5], 118396821 [SPTBN1_4_5], 118399352 [SPTBN1_4_5], 118385544 [SPTAN], 118387335 [SPTAN], 118385080 [SPTBN2], 118390395 [SPTBN2])
- 118371909 [EZR]/118386650 [EZR]/127915700 [EZR] --- actb1 group (actb1, 118378045 [ACTB_G1], 127906063 [ACTB_G1], 127920349 [ACTB_G1], 127922739 [ACTB_G1], 127930172 [ACTB_G1], 127930173 [ACTB_G1])
- f11r.1/118396305 [F11R] --- f11r.1/118396305 [F11R]
- f11r.1/118396305 [F11R] -> 118361831 [AF6]/118386605 [AF6]/118397872 [AF6]; 118363598 [RAPGEF2]/118375339 [RAPGEF2]; the complex of pard3ab/118361156 [PARD3]/118402172 [PARD3] + 118359537 [PARD6]/118399450 [PARD6] + prkci/118376406 [PRKCI]; tjp1a group (tjp1a, 118358799 [TJP1], 118362304 [TJP1], 118378188 [TJP1], 118377180 [TJP2], 118385333 [TJP2])
- 118363598 [RAPGEF2]/118375339 [RAPGEF2] -> 118359921 [RAP1A] group (118359921 [RAP1A], 118360805 [RAP1A], 118388258 [RAP1A], 118399980 [RAP1A], 127927760 [RAP1B], 127927765 [RAP1B])
- 118361831 [AF6]/118386605 [AF6]/118397872 [AF6] -> 118359921 [RAP1A] group
- nfascb/118388822 [NFASC]/118399689 [NFASC] --- nrcama/118377633 [NRCAM]/118400879 [NRCAM]
- cntn1b group (cntn1b, 118376716 [CNTN1], 118400808 [CNTN1], 118379643 [CNTN2], 118388821 [CNTN2]) --- nrcama/118377633 [NRCAM]/118400879 [NRCAM]
- gldn --- nrcama/118377633 [NRCAM]/118400879 [NRCAM]
- 118365573 [NTN1] --- dcc/118380388 [DCC]
- dcc/118380388 [DCC] -> 118381619 [PTK2]/118397982 [PTK2]/118399008 [PTK2]; 118379752 [NCK1]; pak1/118396850 [PAK1]; plcg1/plcg2/118372761 [PLCG1]
- 118381619 [PTK2]/118397982 [PTK2]/118399008 [PTK2] -> 118386809 [FYN] group (118386809 [FYN], 118398743 [FYN], 118360026 [SRC], 118360730 [SRC], 118388924 [SRC], 118400618 [SRC])
- 118386809 [FYN] group -> rhoab group (rhoab, 118359710 [RHOA], 118359752 [RHOA], 118360978 [RHOA], 118381085 [RHOA], 118381086 [RHOA], 118388872 [RHOA], 118399973 [RHOA])
- plcg1/plcg2/118372761 [PLCG1] -> D-myo-Inositol 1,4,5-trisphosphate
- pak1/118396850 [PAK1] -> 118359862 [CDC42] group (118359862 [CDC42], 118360867 [CDC42], 118367889 [CDC42], 118374223 [CDC42], 118388502 [CDC42], 118398211 [CDC42], 118399284 [CDC42], 118400245 [CDC42]); 118372953 [RAC1]/118375816 [RAC1]/118402918 [RAC1]
- 118379752 [NCK1] -> 118359862 [CDC42] group; 118372953 [RAC1]/118375816 [RAC1]/118402918 [RAC1]
- 118365573 [NTN1] --- the complex of 118385586 [UNC5] + dcc/118380388 [DCC]
- the complex of 118385586 [UNC5] + dcc/118380388 [DCC] -> ptpn11b group (ptpn11b, 118360233 [PTPN11], 118387786 [PTPN11], 118391606 [PTPN11])
- 118360026 [SRC] group (118360026 [SRC], 118360730 [SRC], 118388924 [SRC], 118400618 [SRC]) -> the complex of 118385586 [UNC5] + dcc/118380388 [DCC] (phosphorylation)
- 118381619 [PTK2]/118397982 [PTK2]/118399008 [PTK2] -> the complex of 118385586 [UNC5] + dcc/118380388 [DCC] (phosphorylation)
- itgb3b group (itgb3b, 118360323 [ITGA5], 118360547 [ITGA5], 118388979 [ITGA5], 118399708 [ITGA5], 118365250 [ITGB3], 118384500 [ITGB3]) --- f11r.1/118396305 [F11R]
- 118365716 [ITGAL] group (118365716 [ITGAL], 118389237 [ITGAL], 118389238 [ITGAL], 118367172 [ITGB2], 118385928 [ITGB2]) --- f11r.1/118396305 [F11R]
- jam2a group (jam2a, jam3a, 118363663 [JAM2], 118366593 [JAM2], 118385814 [JAM2], 118389970 [JAM3], 118391041 [JAM3], 118394951 [JAM3]) --- 118363663 [JAM2] group (jam2a, 118363663 [JAM2], 118366593 [JAM2], 118385814 [JAM2])
- 118363663 [JAM2] group -> the complex of pard3ab/118361156 [PARD3]/118402172 [PARD3] + 118359537 [PARD6]/118399450 [PARD6] + prkci/118376406 [PRKCI]; tjp1a group
- itga4 group (itga4, 118366868 [ITGA4], 118369967 [ITGA4], 118361575 [ITGB1], 118370782 [ITGB1], 118374915 [ITGB1], 118402174 [ITGB1]) --- 118363663 [JAM2] group
- jam2a group --- jam3a group (jam3a, 118389970 [JAM3], 118391041 [JAM3], 118394951 [JAM3])
- jam3a group -> the complex of pard3ab/118361156 [PARD3]/118402172 [PARD3] + 118359537 [PARD6]/118399450 [PARD6] + prkci/118376406 [PRKCI]; tjp1a group
- 118358301 [CXADR]/118390088 [CXADR]/118393164 [CXADR] --- jam3a group
- 118363764 [ITGAM]/118367172 [ITGB2]/118385928 [ITGB2] --- jam3a group
- l1cama/118360508 [L1CAM]/118379354 [L1CAM] --- l1cama/118360508 [L1CAM]/118379354 [L1CAM]
- l1cama/118360508 [L1CAM]/118379354 [L1CAM] -> kdr; fgfr1a group (fgfr1a, fgfr1b, 118374923 [FGFR1], 118393173 [FGFR1]); the complex of nrp1a + 118360306 [PLXNA]; 118368638 [ANK2] group; 118371909 [EZR]/118386650 [EZR]/127915700 [EZR]; map2/118381894 [MAP2]/118385851 [MAP2]
- map2/118381894 [MAP2]/118385851 [MAP2] --- tuba5 group (tuba5, tubb6, tubb4ba, 118360050 [TUBA], 118360052 [TUBA], 118360716 [TUBA], 118360728 [TUBA], 118360801 [TUBA], 118374192 [TUBA], 118374193 [TUBA], 118374195 [TUBA], 118376248 [TUBA], 118376254 [TUBA], 118378399 [TUBA], 118380832 [TUBA], 118385418 [TUBA], 118388674 [TUBA], 118388675 [TUBA], 118388677 [TUBA], 118391577 [TUBA], 118391584 [TUBA], 118395810 [TUBA], 118400374 [TUBA], 118358174 [TUBB], 118363408 [TUBB], 118363672 [TUBB], 118364561 [TUBB], 118370136 [TUBB], 118372441 [TUBB], 118373679 [TUBB], 118374457 [TUBB], 118374461 [TUBB], 118375650 [TUBB], 118376625 [TUBB], 118393932 [TUBB], 118394761 [TUBB], 118398197 [TUBB], 118398806 [TUBB], 118399294 [TUBB], 118402013 [TUBB], 127930089 [TUBB])
- cntn1b group --- l1cama/118360508 [L1CAM]/118379354 [L1CAM]
- gldn --- nfascb/118388822 [NFASC]/118399689 [NFASC]
- nfascb/118388822 [NFASC]/118399689 [NFASC] -> 118368638 [ANK2] group; 118371909 [EZR]/118386650 [EZR]/127915700 [EZR]; 118360150 [SCN8A] group (118360150 [SCN8A], 118372332 [SCN8A], 118388634 [SCN8A], 118400340 [SCN8A])
- 118361101 [SLIT1] --- robo2 group (robo2, 118381439 [ROBO1], 118357909 [ROBO2], 118379305 [ROBO2], 118390301 [ROBO2], 118391369 [ROBO2], 118393034 [ROBO2])
- robo2 group -> 118388620 [SRGAP]/118392297 [SRGAP]; 118373067 [ABL1]/118385296 [ABL1]
- robo2 group -| akt1 group (akt1, akt2, akt3a, 118364993 [AKT], 118368360 [AKT], 118385730 [AKT], 118386979 [AKT], 118389183 [AKT], 118390569 [AKT], 118391055 [AKT], 118398585 [AKT])
- 118373067 [ABL1]/118385296 [ABL1] -| ctnnb1 (phosphorylation)
- ctnnb1 --- cdh2 group (cdh2, 118394757 [CDH2], 118402527 [CDH2], 127919390 [CDH2])
- 118388620 [SRGAP]/118392297 [SRGAP] -| 118359862 [CDC42] group; rhoab group
- akt1 group -| 118363692 [GSK3B] group (118363692 [GSK3B], 118370158 [GSK3B], 118380638 [GSK3B], 118386196 [GSK3B]) (phosphorylation)
- 118363692 [GSK3B] group -| ctnnb1 (phosphorylation)
- 118391768 [ROBO3] -> robo2 group
- 118367172 [ITGB2]/118385928 [ITGB2] --- jam3a group
- itgb3b group --- jam3a group
- igsf5a/igsf5b --- igsf5a/igsf5b
- igsf5a/igsf5b -> 118360276 [AIP3]/118361435 [AIP3]/118399852 [AIP3]
- jam3a group --- 118358301 [CXADR]/118390088 [CXADR]/118393164 [CXADR]
- 118358301 [CXADR]/118390088 [CXADR]/118393164 [CXADR] -> 118358799 [TJP1] group (tjp1a, 118358799 [TJP1], 118362304 [TJP1], 118378188 [TJP1]); 118392709 [MPDZ]; 118360276 [AIP3]/118361435 [AIP3]/118399852 [AIP3]
- 118360276 [AIP3]/118361435 [AIP3]/118399852 [AIP3] -> 118359921 [RAP1A] group
- 118358301 [CXADR]/118390088 [CXADR]/118393164 [CXADR] --- 118358301 [CXADR]/118390088 [CXADR]/118393164 [CXADR]
- nrcama/118377633 [NRCAM]/118400879 [NRCAM] --- nfascb/118388822 [NFASC]/118399689 [NFASC]
- the complex of 118365779 [CNTNAP1]/118370831 [CNTNAP1] + cntn1b/118376716 [CNTN1]/118400808 [CNTN1] --- nfascb/118388822 [NFASC]/118399689 [NFASC]
- 118357909 [ROBO2] group (robo2, 118357909 [ROBO2], 118379305 [ROBO2], 118390301 [ROBO2], 118391369 [ROBO2], 118393034 [ROBO2]) -| 118379752 [NCK1]
- 118357909 [ROBO2] group -> 118388620 [SRGAP]/118392297 [SRGAP]
- 118388620 [SRGAP]/118392297 [SRGAP] -| the complex of 118364655 [MYH9s] group (118364655 [MYH9s], 118364819 [MYH9s], 118365503 [MYH9s], 118365701 [MYH9s], 118378159 [MYH9s], 118383026 [MYH9s], 118384182 [MYH9s], 118384612 [MYH9s], 118389310 [MYH9s], 118389408 [MYH9s]) + 118361496 [MYL12] group (118361496 [MYL12], 118373539 [MYL12], 118388998 [MYL9], 118400561 [MYL9], zgc:153867, 118372461 [MYL6], 118377017 [MYL6], 118388563 [MYL6])
- 118379752 [NCK1] -> the complex of 118359310 [WASL] group (118359310 [WASL], 118366232 [WASL], 118392347 [WASL], 118396462 [WASL], si:dkey-197j19.6) + pak1 group (pak1, pak2b, 118384244 [PAK4], 118397301 [PAK4], 118362421 [PAK6], 118368373 [PAK6], 118398868 [PAK6], 118396850 [PAK1], 118359160 [PAK2], 118363198 [PAK2], 118363874 [PAK2], 118372038 [PAK3], 118390408 [PAK3], 118377105 [PAK5], 118398411 [PAK5])
- the complex of 118359310 [WASL] group + pak1 group -> actb1 group
- nphs1 -> 118379752 [NCK1]
- esamb group (esamb, 118359824 [ESAM], 118389967 [ESAM], 118391038 [ESAM]) --- esamb group
- esamb group -> 118360276 [AIP3]/118361435 [AIP3]/118399852 [AIP3]
- cntn1b/118376716 [CNTN1]/118400808 [CNTN1] --- cntn1b/118376716 [CNTN1]/118400808 [CNTN1]
- cntn1b/118376716 [CNTN1]/118400808 [CNTN1] -> epb41l3a group (epb41l3a, epb41l2, 118361005 [EPB41L1_2_3], 118361777 [EPB41L1_2_3], 118376843 [EPB41L1_2_3], 118380165 [EPB41L1_2_3], 118386842 [EPB41L1_2_3], 118388330 [EPB41L1_2_3], 118400064 [EPB41L1_2_3]); 118386809 [FYN]/118398743 [FYN]
- epb41l3a group --- 118385544 [SPTAN] group (118385544 [SPTAN], 118387335 [SPTAN], 118385080 [SPTBN2], 118390395 [SPTBN2])
- nfascb/118388822 [NFASC]/118399689 [NFASC] --- cntn1b/118376716 [CNTN1]/118400808 [CNTN1]
- l1cama/118360508 [L1CAM]/118379354 [L1CAM] --- cntn1b/118376716 [CNTN1]/118400808 [CNTN1]
- nrcama/118377633 [NRCAM]/118400879 [NRCAM] --- cntn1b/118376716 [CNTN1]/118400808 [CNTN1]
- ptprz1b group (ptprz1b, 118358778 [PTPRZ], 118392782 [PTPRZ], 118396469 [PTPRZ]) --- cntn1b/118376716 [CNTN1]/118400808 [CNTN1]
- 118379643 [CNTN2]/118388821 [CNTN2] --- 118379643 [CNTN2]/118388821 [CNTN2]
- 118379643 [CNTN2]/118388821 [CNTN2] -> epb41l3a group; kcna2b group (kcna2b, 118381274 [KCNA1], 118395993 [KCNA1], 118400888 [KCNA1], 118379794 [KCNA2], 118388244 [KCNA2], 118399964 [KCNA2], 118357506 [KCNA4], 118393656 [KCNA4], 118382962 [KCNA6], 118395994 [KCNA6], 118400889 [KCNA6]); lyn/118394668 [LYN]
- 118365779 [CNTNAP1]/118370831 [CNTNAP1] -> cntn1b/118376716 [CNTN1]/118400808 [CNTN1]
- 118381439 [ROBO1] -> 118385586 [UNC5]; 118359862 [CDC42] group; pxnb group (pxnb, 118388747 [PXN], 118393088 [PXN], 118400453 [PXN]); git1/118397246 [GIT1]
- 118385586 [UNC5] -| kdr
- git1/118397246 [GIT1] -| 118362526 [ARF6] group (118362526 [ARF6], 118368271 [ARF6], 118371783 [ARF6], 118398428 [ARF6])
- 118362526 [ARF6] group -> 118372953 [RAC1]/118375816 [RAC1]/118402918 [RAC1]
- pxnb group -| 118362526 [ARF6] group
- 118359862 [CDC42] group -> 118372694 [BAIAP2]/zgc:158689/118380866 [BAIAP2]
- 118372694 [BAIAP2]/zgc:158689/118380866 [BAIAP2] -> actb1 group (indirect effect)
- ptprfa group (ptprfa, 118368770 [PTPRD], 118383175 [PTPRD], 118391984 [PTPRD], 118371478 [PTPRF], 118402472 [PTPRF], 118386029 [PTPRS], 118395073 [PTPRS], 118400689 [PTPRS], 118402493 [PTPRS]) --- ptprfa group
- ptprfa group -> the complex of 118376791 [CASKIN]/118397858 [CASKIN]/127918499 [CASKIN] + caska group (caska, 118366590 [CASK], 118371831 [CASK], 127927482 [CASK]); 118364066 [TRIO] group (118364066 [TRIO], 118367629 [TRIO], 118379232 [TRIO], 118398970 [TRIO])
- 118364066 [TRIO] group -> rhoab group; 118372953 [RAC1]/118375816 [RAC1]/118402918 [RAC1]
- 118362699 [LRFN5]/118368133 [LRFN5]/118387070 [LRFN5] --- ptprfa group
- lrrc4bb group (lrrc4bb, 118357599 [LRRC4B], 118375360 [LRRC4B], 127905968 [LRRC4B]) --- ptprfa group
- 118382199 [LRRC4C]/118401134 [LRRC4C] --- ptprfa/118371478 [PTPRF]/118402472 [PTPRF]
- ncam3 group (ncam3, 118360651 [NCAM], 118363658 [NCAM], 118364083 [NCAM], 118370115 [NCAM], 118370877 [NCAM], 118389977 [NCAM], 118391049 [NCAM]) --- 118379643 [CNTN2]/118388821 [CNTN2]
- l1cama/118360508 [L1CAM]/118379354 [L1CAM] --- 118379643 [CNTN2]/118388821 [CNTN2]
- nrcama/118377633 [NRCAM]/118400879 [NRCAM] --- 118379643 [CNTN2]/118388821 [CNTN2]
- 118386185 [APP] --- 118379643 [CNTN2]/118388821 [CNTN2]
- ptprz1b group --- 118379643 [CNTN2]/118388821 [CNTN2]
- cntnap2a/118395212 [CNTNAP2]/118402060 [CNTNAP2] -> 118379643 [CNTN2]/118388821 [CNTN2]
- nphs1 --- nphs1; kirrel3a group (kirrel3a, 118367646 [KIRREL], 118369157 [KIRREL], 118395247 [KIRREL], 118397520 [KIRREL])
- kirrel3a group -> cd2ap/118386961 [CD2AP]; 118358799 [TJP1] group; 118379752 [NCK1]; the complex of pard3ab/118361156 [PARD3]/118402172 [PARD3] + 118359537 [PARD6]/118399450 [PARD6] + prkci/118376406 [PRKCI]; caska group
- 118379752 [NCK1] -> 118359310 [WASL] group (indirect effect)
- 118359310 [WASL] group -> arpc5b group (arpc5b, arpc4, 118385551 [ARPC5], 118387321 [ARPC5], 118394536 [ARPC5], 118402250 [ARPC5], 118388409 [ARPC4], 118400145 [ARPC4], 118400318 [ARPC4], 118385518 [ARPC3], 118387478 [ARPC3], 127917895 [ARPC1A_B], 127917896 [ARPC1A_B], 127925915 [ARPC1A_B], zgc:86896, 118363784 [ACTR3], 118367185 [ACTR3], 118370234 [ACTR3], 118370514 [ACTR3], 118385915 [ACTR3], 118365009 [ACTR2], 118368899 [ACTR2], 118379151 [ACTR2], 118389162 [ACTR2], 118392127 [ACTR2], 118377008 [ARPC2], 118378617 [ARPC2]) (indirect effect)
- arpc5b group -> actb1 group
- 118358799 [TJP1] group -> 118360276 [AIP3]/118361435 [AIP3]/118399852 [AIP3] (indirect effect)
- 118360276 [AIP3]/118361435 [AIP3]/118399852 [AIP3] -> actb1 group
- cd2ap/118386961 [CD2AP] -> nphs2 (indirect effect)
- nphs2 -> trpc6b/118379925 [TRPC6]; actb1 group
- nphs1 -> cd2ap/118386961 [CD2AP]; 118358799 [TJP1] group; the complex of pard3ab/118361156 [PARD3]/118402172 [PARD3] + 118359537 [PARD6]/118399450 [PARD6] + prkci/118376406 [PRKCI]
- kirrel3a group --- nphs1; kirrel3a group
- ntrk3a/118400862 [NTRK3] --- 118386029 [PTPRS] group (118386029 [PTPRS], 118395073 [PTPRS], 118400689 [PTPRS], 118402493 [PTPRS])
- 118386029 [PTPRS] group -> ctnnb1 (dephosphorylation)
- ctnnb1 --- 118358657 [CDH1]/118393767 [CDH1]
- slitrk4 group (slitrk4, 118363798 [SLITRK1], 118370248 [SLITRK1], 118375048 [SLITRK4], 118363140 [SLITRK5], 118366701 [SLITRK5], 118370251 [SLITRK5], 118386084 [SLITRK5], 118363799 [SLITRK6], 118370249 [SLITRK6], 118363325 [SLITRK2], 118375058 [SLITRK2]) --- 118386029 [PTPRS] group
- 118374172 [IL1RAPL] --- 118368770 [PTPRD]/118383175 [PTPRD]/118391984 [PTPRD]
- 118368770 [PTPRD]/118383175 [PTPRD]/118391984 [PTPRD] -> 118370059 [MTSS1] group (118370059 [MTSS1], 118394136 [MTSS1], 118399353 [MTSS1], 127926163 [MTSS1])
- 118366014 [IL1RAP] --- 118368770 [PTPRD]/118383175 [PTPRD]/118391984 [PTPRD]
- nlgn4xa group (nlgn4xa, 118359111 [NLGN], 118366819 [NLGN], 118370199 [NLGN], 118378858 [NLGN], 118380696 [NLGN], 118385168 [NLGN], 118385843 [NLGN], 118390193 [NLGN], 118390310 [NLGN], 118391257 [NLGN], 118391440 [NLGN], 127906747 [NLGN]) --- 118368770 [PTPRD]/118383175 [PTPRD]/118391984 [PTPRD]
- mpz/118378151 [MPZ] --- mpz/118378151 [MPZ]
- mpz/118378151 [MPZ] -> mbpa group (mbpa, 118364227 [MBP], 118367299 [MBP], 118375188 [MBP], 127914276 [MBP], 127915144 [MBP])
- 118359710 [RHOA] group (rhoab, 118359710 [RHOA], 118359752 [RHOA], 118360978 [RHOA], 118381085 [RHOA], 118381086 [RHOA], 118388872 [RHOA], 118399973 [RHOA], 118372953 [RAC1], 118375816 [RAC1], 118402918 [RAC1]) -> 118381619 [PTK2]/118397982 [PTK2]/118399008 [PTK2]; pxnb group; mylk2 group (mylk2, mylk4a, 118358359 [MYLK], 118358606 [MYLK], 118365135 [MYLK], 118365272 [MYLK], 118367137 [MYLK], 118370821 [MYLK], 118384520 [MYLK], 118385968 [MYLK], 118393742 [MYLK], 118395222 [MYLK]) (indirect effect)
- 118359710 [RHOA] group -> 118372979 [MSN] group (118372979 [MSN], 118373007 [MSN], 118390262 [MSN], 118391324 [MSN], 118363840 [RDX], 118366807 [RDX], 118370280 [RDX], 118386231 [RDX], 118371909 [EZR], 118386650 [EZR], 127915700 [EZR]); actn1/118384307 [ACTN1_4]/118396832 [ACTN1_4]
- actn1/118384307 [ACTN1_4]/118396832 [ACTN1_4] --- actb1 group
- 118372979 [MSN] group --- actb1 group
- 118364978 [PRKCA] group (118364978 [PRKCA], 118371476 [PRKCA], 127928727 [PRKCA], 127921846 [PRKCB], 127929301 [PRKCB], 118379399 [PRKCG], 127914344 [PRKCG]) -> mapk13 group (mapk13, mapk12a, 118360165 [P38], 118360174 [P38], 118360604 [P38], 118365973 [P38], 118366309 [P38], 118373032 [P38], 118389610 [P38], 118392440 [P38], 118392441 [P38], 118395817 [P38], 118399916 [P38]); mapk9 group (mapk9, 118357754 [JNK], 118367713 [JNK], 118369466 [JNK], 118373295 [JNK], 118375883 [JNK], 118387819 [JNK], 118402372 [JNK]); 118358931 [ERK] group (118358931 [ERK], 118380828 [ERK], 118384271 [ERK], 127907089 [ERK]) (indirect effect)
- 118363798 [SLITRK1] group (118363798 [SLITRK1], 118370248 [SLITRK1], 118370269 [SLITRK3], 118373149 [SLITRK3], 118379746 [SLITRK3], 118397587 [SLITRK3], 118363325 [SLITRK2], 118375058 [SLITRK2]) --- 118368770 [PTPRD]/118383175 [PTPRD]/118391984 [PTPRD]
- nectin3b group (nectin3b, nectin3a, nectin1b, 118366024 [NECTIN3], 118391290 [NECTIN3], 118380674 [NECTIN1], 118389738 [NECTIN1]) --- nectin1b/118380674 [NECTIN1]/118389738 [NECTIN1]
- nectin1b/118380674 [NECTIN1]/118389738 [NECTIN1] -> 118361831 [AF6]/118386605 [AF6]/118397872 [AF6]
- 118361831 [AF6]/118386605 [AF6]/118397872 [AF6] -> lmo7a/118367564 [LMO7]; ssx2ipa group (ssx2ipa, 118374488 [SSX2IP], si:ch211-286b5.4, 118386769 [SSX2IP]); actn1/118384307 [ACTN1_4]/118396832 [ACTN1_4]; 118402029 [SORBS1]; 118370373 [VCL]/118377848 [VCL]/118397390 [VCL]; 118359862 [CDC42] group
- ssx2ipa group -> actb1 group
- lmo7a/118367564 [LMO7] -> actb1 group
- actn1/118384307 [ACTN1_4]/118396832 [ACTN1_4] -> actb1 group
- 118359862 [CDC42] group -> iqgap1 (indirect effect)
- 118359921 [RAP1A] group -> iqgap1 (indirect effect)
- 118402029 [SORBS1] -> actb1 group
- 118370373 [VCL]/118377848 [VCL]/118397390 [VCL] -> actb1 group
- nectin3a group (nectin3b, nectin3a, pvrl2l, 118366024 [NECTIN3], 118391290 [NECTIN3], si:ch73-22o12.1, 118398201 [NECTIN2], 127915181 [NECTIN2]) --- pvrl2l group (pvrl2l, si:ch73-22o12.1, 118398201 [NECTIN2], 127915181 [NECTIN2])
- pvrl2l group -> 118361831 [AF6]/118386605 [AF6]/118397872 [AF6]
- GD1b/D-Galactosyl-N-acetyl-D-galactosaminyl-(N-acetylneuraminyl)-D-galactosyl-D-glucosylceramide/N-Acetylneuraminyl-D-galactosyl-N-acetyl-D-galactosaminyl-(N-acetylneuraminyl)-D-galactosyl-D-glucosylceramide --- 118367389 [MAG] group (118367389 [MAG], 118367818 [MAG], 118367820 [MAG], 118373838 [MAG])
- 118367389 [MAG] group -> tuba5 group; dynll2a group (dynll2a, 118364287 [DYNLL], 118371611 [DYNLL], 118381741 [DYNLL], 118393342 [DYNLL])
- 118398743 [FYN] group (118386809 [FYN], 118398743 [FYN], 118362378 [LCK], 118368413 [LCK]) -> 118365960 [PRKCQ]/118392573 [PRKCQ]; inpp5d/118387126 [SHIP1] (phosphorylation)
- inpp5d/118387126 [SHIP1] -> dok1b group (dok1b, dok2, 127921765 [DOK1], 127925234 [DOK1]) (indirect effect)
- dok1b group -> 118358029 [RASA1]/118373138 [RASA1] (indirect effect)
- cd226 --- pvrl2l group
- nectin1b group (nectin3b, nectin3a, nectin1b, pvrl2l, 118366024 [NECTIN3], 118391290 [NECTIN3], 118380674 [NECTIN1], 118389738 [NECTIN1], si:ch73-22o12.1, 118398201 [NECTIN2], 127915181 [NECTIN2]) --- 118366024 [NECTIN3] group (nectin3b, nectin3a, 118366024 [NECTIN3], 118391290 [NECTIN3])
- 118366024 [NECTIN3] group -> 118361831 [AF6]/118386605 [AF6]/118397872 [AF6]
- cadm4 group (cadm4, cadm1b, cadm1a, nectin1b, 118378683 [CADM4], 118360300 [CADM1], 118389976 [CADM1], 118376224 [CADM3], 118380674 [NECTIN1], 118389738 [NECTIN1]) --- 118376224 [CADM3]
- 118376224 [CADM3] -> caska group; mpp3b group (mpp3b, 118365766 [MPP3], 118384143 [MPP3], 118379258 [MPP6], 118397636 [MPP6], 118398991 [MPP6], 127926950 [MPP6]); epb41l3a group
- mpp3b group -> actb1 group (indirect effect)
- caska group -> actb1 group (indirect effect)
- epb41l3a group -> actb1 group (indirect effect)
- cadm1b group (cadm1b, cadm1a, nectin3b, nectin3a, 118360300 [CADM1], 118389976 [CADM1], 118366024 [NECTIN3], 118391290 [NECTIN3], 118376224 [CADM3]) --- cadm1a group (cadm1b, cadm1a, 118360300 [CADM1], 118389976 [CADM1])
- cadm1a group -> caska group; mpp3b group; epb41l3a group
- si:ch73-264p11.1 -> 118386809 [FYN]/118398743 [FYN]
- 118386809 [FYN]/118398743 [FYN] -> plcg1/plcg2/118372761 [PLCG1] (phosphorylation)
- plcg1/plcg2/118372761 [PLCG1] -> Calcium cation (indirect effect)
- plcg1/plcg2/118372761 [PLCG1] -> 118358931 [ERK] group (indirect effect)
- pvrl2l group --- cd226
- cd226 -> the complex of 118365716 [ITGAL] group + 118386809 [FYN]/118398743 [FYN]; 118365576 [GRB2] group (118365576 [GRB2], 118365702 [GRB2], 118384680 [GRB2], 118389304 [GRB2])
- 118365576 [GRB2] group -> lcp2b/lcp2a/118370386 [LCP2]
- 118365576 [GRB2] group -> pik3cd group (pik3cd, pik3ca, 118385486 [PIK3R1_2_3], 118387445 [PIK3R1_2_3], 118401465 [PIK3R1_2_3], 118402287 [PIK3R1_2_3], 118379169 [PIK3CA_B_D], 118392345 [PIK3CA_B_D], 118394435 [PIK3CA_B_D], 118402342 [PIK3CA_B_D], zgc:158659) (indirect effect)
- pik3cd group -> akt1 group (indirect effect)
- akt1 group -| 118390587 [FOXO1]/118396308 [FOXO1]/127909045 [FOXO1] (phosphorylation)
- lcp2b/lcp2a/118370386 [LCP2] -> 118387587 [VAV] (indirect effect)
- 118387587 [VAV] -> plcg1/plcg2/118372761 [PLCG1] (indirect effect)
- 118365576 [GRB2] group -> inpp5d/118387126 [SHIP1]
- inpp5d/118387126 [SHIP1] -| map2k2b/118359232 [MAP2K2]/118389751 [MAP2K2]; pik3cd group; traf6 (indirect effect)
- 118389783 [CD80]/118397580 [CD80] --- si:dkey-1h24.6/127916654 [CD28]
- si:dkey-1h24.6/127916654 [CD28] -> pik3cd group; 118365576 [GRB2] group
- pik3cd group -> pdpk1a group (pdpk1a, pdpk1b, 118357632 [PDPK1], 118365343 [PDPK1]) (indirect effect)
- pdpk1a group -> akt1 group (indirect effect)

Genes
- 118358359: myosin light chain kinase 3-like isoform X1 [K00907; EC 2.7.11.18]
- 118358606: myosin light chain kinase family member 4-like isoform X1 [K00907; EC 2.7.11.18]
- mylk2 (118359735): myosin light chain kinase 2, skeletal/cardiac muscle isoform X1 [K00907; EC 2.7.11.18]
- 118365135: myosin light chain kinase, smooth muscle-like [K00907; EC 2.7.11.18]
- 118365272: myosin light chain kinase, smooth muscle [K00907; EC 2.7.11.18]
- 118367137: myosin light chain kinase, smooth muscle-like isoform X1 [K00907; EC 2.7.11.18]
- 118370821: myosin light chain kinase, smooth muscle-like isoform X1 [K00907; EC 2.7.11.18]
- 118384520: myosin light chain kinase 2, skeletal/cardiac muscle-like isoform X1 [K00907; EC 2.7.11.18]
- 118385968: myosin light chain kinase, smooth muscle-like isoform X1 [K00907; EC 2.7.11.18]
- 118393742: myosin light chain kinase 3-like isoform X1 [K00907; EC 2.7.11.18]
- 118395222: myosin light chain kinase 2, skeletal/cardiac muscle-like isoform X1 [K00907; EC 2.7.11.18]
- mylk4a (118401996): myosin light chain kinase 2, skeletal/cardiac muscle isoform X1 [K00907; EC 2.7.11.18]
- pik3cd (118360982): phosphatidylinositol 4,5-bisphosphate 3-kinase catalytic subunit delta isoform isoform X1 [K00922; EC 2.7.1.153]
- 118379169: phosphatidylinositol 4,5-bisphosphate 3-kinase catalytic subunit beta isoform-like [K00922; EC 2.7.1.153]
- pik3ca (118391499): phosphatidylinositol 4,5-bisphosphate 3-kinase catalytic subunit alpha isoform isoform X1 [K00922; EC 2.7.1.153]
- 118392345: phosphatidylinositol 4,5-bisphosphate 3-kinase catalytic subunit beta isoform [K00922; EC 2.7.1.153]
- 118394435: phosphatidylinositol 4,5-bisphosphate 3-kinase catalytic subunit alpha isoform-like [K00922; EC 2.7.1.153]
- 118402342: phosphatidylinositol 4,5-bisphosphate 3-kinase catalytic subunit alpha isoform-like [K00922; EC 2.7.1.153]
- zgc:158659 (127906907): phosphatidylinositol 4,5-bisphosphate 3-kinase catalytic subunit alpha isoform [K00922; EC 2.7.1.153]
- plcg1 (118371157): 1-phosphatidylinositol 4,5-bisphosphate phosphodiesterase gamma-1 isoform X1 [K01116; EC 3.1.4.11]
- 118372761: 1-phosphatidylinositol 4,5-bisphosphate phosphodiesterase gamma-1-like [K01116; EC 3.1.4.11]
- ctnnb1 (118381886): catenin beta 1 [K02105]
- 118385486: phosphatidylinositol 3-kinase regulatory subunit alpha-like isoform X3 [K02649]
- 118387445: phosphatidylinositol 3-kinase regulatory subunit alpha isoform X3 [K02649]
- 118401465: phosphatidylinositol 3-kinase regulatory subunit gamma-like [K02649]
- 118402287: phosphatidylinositol 3-kinase regulatory subunit gamma-like [K02649]
- 118364978: protein kinase C alpha type [K02677; EC 2.7.11.13]
- 118371476: protein kinase C alpha type isoform X1 [K02677; EC 2.7.11.13]
- 127928727: protein kinase C alpha type-like isoform X1 [K02677; EC 2.7.11.13]
- 118363692: glycogen synthase kinase-3 beta isoform X1 [K03083; EC 2.7.11.26]
- 118370158: glycogen synthase kinase-3 beta-like isoform X1 [K03083; EC 2.7.11.26]
- 118380638: glycogen synthase kinase-3 beta isoform X1 [K03083; EC 2.7.11.26]
- 118386196: glycogen synthase kinase-3 beta isoform X1 [K03083; EC 2.7.11.26]
- inpp5d (118375340): phosphatidylinositol 3,4,5-trisphosphate 5-phosphatase 1 [K03084; EC 3.1.3.86]
- 118387126: phosphatidylinositol 3,4,5-trisphosphate 5-phosphatase 1-like [K03084; EC 3.1.3.86]
- traf6 (118381203): TNF receptor-associated factor 6 [K03175; EC 2.3.2.27]
- fga (118377091): fibrinogen alpha chain isoform X1 [K03903]
- 118377092: fibrinogen beta chain-like [K03904]
- 118378694: fibrinogen beta chain [K03904]
- 118362961: fibrinogen gamma chain-like [K03905]
- 118395431: fibrinogen gamma chain-like [K03905]
- 118361156: partitioning defective 3 homolog isoform X1 [K04237]
- pard3ab (118394593): par-3 family cell polarity regulator alpha, b isoform X1 [K04237]
- 118402172: LOW QUALITY PROTEIN: partitioning defective 3 homolog [K04237]
- 118358029: ras GTPase-activating protein 1-like isoform X1 [K04352]
- 118373138: ras GTPase-activating protein 1-like isoform X1 [K04352]
- 118359921: ras-related protein Rap-1b [K04353]
- 118360805: ras-related protein Rap-1A-like [K04353]
- 118388258: ras-related protein Rap-1A-like [K04353]
- 118399980: ras-related protein Rap-1A-like [K04353]
- fgfr1a (118358309): fibroblast growth factor receptor 1-A isoform X1 [K04362; EC 2.7.10.1]
- 118374923: fibroblast growth factor receptor 1-A-like isoform X1 [K04362; EC 2.7.10.1]
- fgfr1b (118385446): fibroblast growth factor receptor 1b isoform X1 [K04362; EC 2.7.10.1]
- 118393173: fibroblast growth factor receptor 1-A-like isoform X1 [K04362; EC 2.7.10.1]
- 118365576: growth factor receptor-bound protein 2 [K04364]
- 118365702: growth factor receptor-bound protein 2-like [K04364]
- 118384680: growth factor receptor-bound protein 2 [K04364]
- 118389304: growth factor receptor-bound protein 2-like [K04364]
- 118359232: dual specificity mitogen-activated protein kinase kinase 2-like [K04369; EC 2.7.12.2]
- 118389751: dual specificity mitogen-activated protein kinase kinase 2 [K04369; EC 2.7.12.2]
- map2k2b (118401816): dual specificity mitogen-activated protein kinase kinase 2b [K04369; EC 2.7.12.2]
- 118358931: mitogen-activated protein kinase 1-like [K04371; EC 2.7.11.24]
- 118380828: mitogen-activated protein kinase 1-like isoform X1 [K04371; EC 2.7.11.24]
- 118384271: mitogen-activated protein kinase 1-like [K04371; EC 2.7.11.24]
- 127907089: mitogen-activated protein kinase 1 [K04371; EC 2.7.11.24]
- 118372953: ras-related C3 botulinum toxin substrate 1 [K04392]
- 118375816: ras-related C3 botulinum toxin substrate 1-like isoform X1 [K04392]
- 118402918: ras-related C3 botulinum toxin substrate 1 [K04392]
- 118359862: cell division control protein 42 homolog isoform X1 [K04393]
- 118360867: cell division control protein 42 homolog isoform X1 [K04393]
- 118367889: cell division control protein 42 homolog [K04393]
- 118374223: cell division control protein 42 homolog [K04393]
- 118388502: cell division control protein 42 homolog isoform X2 [K04393]
- 118398211: cell division control protein 42 homolog [K04393]
- 118399284: cell division control protein 42 homolog [K04393]
- 118400245: cell division control protein 42 homolog isoform X2 [K04393]
- pak1 (118396013): serine/threonine-protein kinase PAK 1 isoform X1 [K04409; EC 2.7.11.1]
- 118396850: serine/threonine-protein kinase PAK 1-like [K04409; EC 2.7.11.1]
- 118359160: serine/threonine-protein kinase PAK 2 isoform X2 [K04410; EC 2.7.11.1]
- 118363198: serine/threonine-protein kinase PAK 2-like [K04410; EC 2.7.11.1]
- 118363874: serine/threonine-protein kinase PAK 2-like isoform X1 [K04410; EC 2.7.11.1]
- pak2b (118390612): serine/threonine-protein kinase PAK 2b isoform X1 [K04410; EC 2.7.11.1]
- 118357754: mitogen-activated protein kinase 8-like isoform X1 [K04440; EC 2.7.11.24]
- 118367713: mitogen-activated protein kinase 8 isoform X1 [K04440; EC 2.7.11.24]
- 118369466: mitogen-activated protein kinase 8 isoform X1 [K04440; EC 2.7.11.24]
- 118373295: mitogen-activated protein kinase 10-like isoform X1 [K04440; EC 2.7.11.24]
- 118375883: mitogen-activated protein kinase 9-like isoform X1 [K04440; EC 2.7.11.24]
- mapk9 (118385734): mitogen-activated protein kinase 9 [K04440; EC 2.7.11.24]
- 118387819: mitogen-activated protein kinase 10 isoform X1 [K04440; EC 2.7.11.24]
- 118402372: mitogen-activated protein kinase 8-like isoform X1 [K04440; EC 2.7.11.24]
- 118360165: mitogen-activated protein kinase 14A isoform X1 [K04441; EC 2.7.11.24]
- 118360174: mitogen-activated protein kinase 14A-like isoform X1 [K04441; EC 2.7.11.24]
- 118360604: mitogen-activated protein kinase 14A-like [K04441; EC 2.7.11.24]
- mapk13 (118361231): mitogen-activated protein kinase 13 [K04441; EC 2.7.11.24]
- 118365973: mitogen-activated protein kinase 11-like [K04441; EC 2.7.11.24]
- 118366309: mitogen-activated protein kinase 12-like isoform X1 [K04441; EC 2.7.11.24]
- 118373032: mitogen-activated protein kinase 14A-like isoform X1 [K04441; EC 2.7.11.24]
- 118389610: mitogen-activated protein kinase 14A-like [K04441; EC 2.7.11.24]
- 118392440: mitogen-activated protein kinase 12-like isoform X1 [K04441; EC 2.7.11.24]
- 118392441: mitogen-activated protein kinase 11 [K04441; EC 2.7.11.24]
- 118395817: mitogen-activated protein kinase 12-like [K04441; EC 2.7.11.24]
- 118399916: mitogen-activated protein kinase 14A-like isoform X1 [K04441; EC 2.7.11.24]
- mapk12a (118401077): mitogen-activated protein kinase 12 isoform X1 [K04441; EC 2.7.11.24]
- akt1 (118362163): RAC-alpha serine/threonine-protein kinase [K04456; EC 2.7.11.1]
- 118364993: RAC-gamma serine/threonine-protein kinase-like [K04456; EC 2.7.11.1]
- 118368360: RAC-alpha serine/threonine-protein kinase-like isoform X1 [K04456; EC 2.7.11.1]
- 118385730: RAC-beta serine/threonine-protein kinase-like [K04456; EC 2.7.11.1]
- 118386979: RAC-alpha serine/threonine-protein kinase-like isoform X1 [K04456; EC 2.7.11.1]
- 118389183: RAC-gamma serine/threonine-protein kinase-like [K04456; EC 2.7.11.1]
- 118390569: RAC-beta serine/threonine-protein kinase-like [K04456; EC 2.7.11.1]
- 118391055: RAC-beta serine/threonine-protein kinase [K04456; EC 2.7.11.1]
- akt2 (118397568): RAC-beta serine/threonine-protein kinase [K04456; EC 2.7.11.1]
- 118398585: RAC-alpha serine/threonine-protein kinase isoform X1 [K04456; EC 2.7.11.1]
- akt3a (118402823): RAC-gamma serine/threonine-protein kinase [K04456; EC 2.7.11.1]
- 118359710: rho-related GTP-binding protein RhoA-B-like [K04513]
- 118359752: rho-related GTP-binding protein RhoA-C isoform X1 [K04513]
- 118360978: rho-related GTP-binding protein RhoA-C-like [K04513]
- rhoab (118361306): rho-related GTP-binding protein RhoA-B [K04513]
- 118381085: rho-related GTP-binding protein RhoA-A-like [K04513]
- 118381086: rho-related GTP-binding protein RhoA-A-like [K04513]
- 118388872: transforming protein RhoA-like isoform X1 [K04513]
- 118399973: rho-related GTP-binding protein RhoA-D [K04513]
- 118386185: amyloid-beta A4 protein-like isoform X1 [K04520]
